Organism: Halorarum halophilum. Proteins placed by automatic annotation (unreviewed entries).

Sub-pathway: L-homoserine from L-aspartate
Step 1 of 3: aspartate kinase (EC 2.7.2.4). Genes: HUG10_12250 (A0A7D5H0Y8)
  L-aspartate + ATP = 4-phospho-L-aspartate + ADP [RHEA:23776]

Sub-pathway: O-acetyl-L-homoserine from L-homoserine
Step 1 of 1: homoserine O-acetyltransferase (EC 2.3.1.31). Genes: metX (HUG10_12995, A0A7D5GM05)
  L-homoserine + acetyl-CoA = O-acetyl-L-homoserine + CoA [RHEA:13701]

Not placed at a step:
Other members. Genes: HUG10_17245 (A0A7D5GN66), HUG10_15915 (A0A7D5KN24)

Pathway: L-methionine biosynthesis via de novo pathway (amino-acid biosynthesis) in Halorarum halophilum.
